A KEGG organism pathway
Organism: Methylocella silvestris (Prokaryotes > Bacteria > Alphaproteobacteria > Methylocella)
Genes are placed on KEGG's reference pathway by orthology. The organism may not use every step.

## Genes
- Msil_2119: peptidase M15D vanX D-ala-D-ala dipeptidase [K08641; EC 3.4.13.22]
- Msil_3492: D-alanine/D-alanine ligase [K01921; EC 6.3.2.4]
- Msil_3481: UDP-N-acetylmuramoylalanyl-D-glutamyl-2,6-diaminopimelate/D-alanyl-D-alanyl ligase [K01929; EC 6.3.2.10]
- Msil_3482: phospho-N-acetylmuramoyl-pentapeptide-transferase [K01000; EC 2.7.8.13]
- Msil_3487: UDP-N-acetylglucosamine--N-acetylmuramyl-(pentapeptide) pyrophosphoryl-undecaprenol N-acetylglucosamine transferase [K02563; EC 2.4.1.227]

Name of this pathway: Vancomycin resistance - Methylocella silvestris
KEGG pathway msl01502
Class: Human Diseases > Drug resistance: antimicrobial

Vancomycin (VCM) is a glycopeptide antibiotic agent that inhibits the synthesis of peptidolgycan in the production of bacterial cell walls. It is active in most Gram-positive bacteria and acts by binding to the D-Ala-D-Ala C-terminus of pentapeptide, thus blocking the addition of subunits to the peptidoglycan backbone. The resistance to VCM was first described among enterococci in the late 1980s in Europe. Subsequently, vancomycin-resistant enteococci (VRE) have been observed in many countries. The genes encoding resistance are carried on plasmids that can tranfer themselves from cell to cell and on tranponsons that can jump from plamids to the chromosome. Up to now, at least six resistance operon types are characterized, namely VanA, VanB, VanC, VanD, VanE and VanG. The VanA and VanB operons are detected on plasmids or in the chromosome, whereas the rest are found in the chromosome. In addition, Streptomyces, which is non-pathogenic, non-glycopeptide-producing actinomycete, also shows high-level resistance to VCM. In Streptomyces, novel genes (vanK and vanJ) are characterized with no counterparts found in the resistance clusters of pathogenic bacteria. The expression of vancomycin resistance pathway is induced by the VanS-VanR two component system, and D-Ala-D-Lac or D-Ala-D-Ser dipsipeptides are formed in place of D-Ala-D-Ala dipeptide. Thus, VCM cannot bind to pentadepsipeptide[D-Lac] or pentadepsipeptide[D-Ser]. The D-Ala-D-Lac variation shows high levels of resistance to VCM, especially in VanA type, wheras the D-Ala-D-Ser variation shows low levels of resistance. The modified pepidoglycan can interact with cross-linking enzymes (PBPs), thus cell wall is successfully formed.
